Motor proteins - Patella vulgata (common limpet)
KEGG pathway pvul04814
Organism: Patella vulgata (common limpet) (Eukaryotes > Animals > other Protostomes > Mollusks)
Derived from the reference map by orthology, which does not show that the pathway is active here.
Only part of this genome's gene assignments is listed here.
Class: Cellular Processes > Cell motility

## Genes
- 126808882: actin, adductor muscle [K05692]
- 126819441: actin, cytoplasmic-like [K05692]
- 126808908: tubulin alpha-1 chain [K07374]
- 126808909: tubulin alpha-1 chain-like [K07374]
- 126808914: tubulin alpha-1A chain-like [K07374]
- 126811356: tubulin alpha-2/alpha-4 chain [K07374]
- 126811357: tubulin alpha-2/alpha-4 chain [K07374]
- 126829352: LOW QUALITY PROTEIN: tubulin alpha-2/alpha-4 chain-like [K07374]
- 126830782: tubulin alpha-2/alpha-4 chain [K07374]
- 126832004: tubulin alpha-1D chain isoform X1 [K07374]
- 126832008: tubulin alpha-1A chain [K07374]
- 126832009: tubulin alpha-1C chain [K07374]
- 126832460: tubulin alpha-1A chain [K07374]
- 130010233: tubulin alpha-1 chain-like [K07374]
- 130010477: tubulin alpha-2/alpha-4 chain-like [K07374]
- 130010730: tubulin alpha-2/alpha-4 chain-like [K07374]
- 130010753: tubulin alpha-2/alpha-4 chain-like [K07374]
- 126810056: tubulin beta chain-like [K07375]
- 126811511: tubulin beta chain [K07375]
- 126814220: tubulin beta-4B chain isoform X1 [K07375]
- 126830519: tubulin beta-4B chain isoform X1 [K07375]
- 126831063: tubulin beta chain [K07375]
- 126832032: tubulin beta chain [K07375]
- 126832043: tubulin beta chain-like [K07375]
- 126832052: tubulin beta chain-like [K07375]
- 126832061: tubulin beta chain-like [K07375]
- 126832082: tubulin beta chain-like [K07375]
- 126832646: myosin III [K08834; EC 2.7.11.1]
- 126812365: myosin heavy chain 9/10/11/14 [K10352]
- 126817310: unconventional myosin-Ie isoform X1 [K10356]
- 126820653: unconventional myosin-Ib [K10356]
- 126825716: unconventional myosin-Ic isoform X1 [K10356]
- 126831781: unconventional myosin-Id isoform X1 [K10356]
- 126816348: unconventional myosin-Va isoform X1 [K10357]
- 126808811: myosin-VIIa [K10359]
- 126819254: myosin-VIIa [K10359]
- 126818772: unconventional myosin-IXa isoform X1 [K10360]
- 126824734: unconventional myosin-XVIIIa isoform X1 [K10362]
- 126826834: F-actin-capping protein subunit alpha [K10364]
- 126826891: F-actin-capping protein subunit beta [K10365]
- 126818357: tropomyosin 1 [K10373]
- 126831985: tubulin gamma [K10389]
- 126825085: tubulin delta [K10390]
- 126808715: tubulin epsilon [K10391]
- 126826643: kinesin family member 1 [K10392]
- 126819682: kinesin family member 2/24 [K10393]
- 126830049: kinesin family member 3A [K10394]
- 126831504: kinesin heavy chain isoform X1 [K10396; EC 5.6.1.3]
- 126822284: kinesin family member 6/9 [K10397]
- 126815193: kinesin family member 11 [K10398]
- 126815291: kinesin family member 15 [K10400]
- 126824190: kinesin family member 18A [K10401]
- 126825194: kinesin family member 22 [K10403]
- 126825507: kinesin family member C1 (minus-end-directed kinesin ATPase) [K10405; EC 5.6.1.4]
- 126816847: kinesin family member C2/C3 [K10406]
- 126819040: dynein axonemal intermediate chain 1 [K10409]
- 126814366: dynein axonemal light intermediate chain 1 [K10410]
- 126820345: dynein axonemal light chain 1 [K10411]
- 126825090: dynein cytoplasmic 1 heavy chain [K10413]
- 126821869: dynein cytoplasmic 1 intermediate chain [K10415]
- 126816038: cytoplasmic dynein 1 light intermediate chain 2 isoform X1 [K10416]
- 126822237: dynein cytoplasmic 2 light intermediate chain [K10417]
- 126814433: dynein light chain roadblock-type 2 [K10419]
- 126831552: dynactin 2 [K10424]
- 126818816: dynactin 3 [K10425]
- 126827676: dynactin 4 [K10426]
- 126810805: dynactin 5 [K10427]
- 126815469: dynactin 6 [K10428]
- 126810488: dynein axonemal intermediate chain 2 [K11143]
- 126825644: troponin T, fast skeletal muscle [K12046]
- 126821709: myosin light chain 6 [K12751]
- 126817342: myosin regulatory light chain 12A [K12757]
- 126822034: protein Hook homolog 3 [K16536]
- 126815790: centractin [K16575]
- 126821819: actin-related protein 10 [K16576]
- 126814439: kinesin-like protein KIF23 isoform X1 [K17387]
- 126811013: myosin heavy chain 6/7 [K17751]
- 126821250: kinesin-like protein KIF16B [K17916]
- 126809605: kinesin family member 25 [K18627]
- 126824347: kinesin family member 3B [K20196]
- 126824788: kinesin family member 17 [K20198]
- 126823397: kinesin-like protein KIF21A isoform X1 [K24185]
- 126824787: kinesin family member 27 [K24186]
- 126818206: dynein axonemal intermediate chain 3 [K24722]
- 126819350: dynein axonemal intermediate chain 4 [K24723]
- 126808525: kinesin-associated protein 3 [K25388]
- 126825094: myosin XIX [K25838]
- 126810481: kinesin family member 19 [K26157]
